Glyoxylate and dicarboxylate metabolism - Bacteriovorax sp. As-1
KEGG pathway bavx00630
Organism: Bacteriovorax sp. As-1
Genes are placed on KEGG's reference pathway by orthology. The organism may not use every step.
Only part of this genome's gene assignments is listed here.
Class: Metabolism > Carbohydrate metabolism

## Reactions
* Glycine => Ammonia. Glycine + Tetrahydrofolate + NAD+ <=> 5,10-Methylenetetrahydrofolate + Ammonia + CO2 + NADH + H+ (R01221, EC 1.4.1.27). Catalysed by dihydrolipoyl dehydrogenase: lpdA (ACN20O_01610), lpdA (ACN20O_02900); glycine cleavage system T protein (aminomethyltransferase): gcvT (ACN20O_07500).
* Acetate => Acetyl-CoA. ATP + Acetate + CoA <=> AMP + Diphosphate + Acetyl-CoA (R00235, EC 6.2.1.1). Catalysed by acetyl-CoA synthetase: acs (ACN20O_16090).
